Transport, Inner Membrane in Oleiagrimonas soli 3 5X
Subsystem of EMBL GEMs Oleiagrimonas soli 3 5X, a genome-scale metabolic model of Oleiagrimonas soli 3 5X. It holds 119 reactions and 23 genes.
The model file names no subsystems; reactions are grouped by the subsystem or pathway that their identifiers have in BiGG, VMH, KEGG or MetaCyc, so a group may be only a fragment of its pathway.

reaction | equation | compartment | EC | gene rule | PMID
1,2 diacylglycerol transport via flipping (periplasm to cytoplasm, n-C14:0) | 1,2-Diacyl-sn-glycerol (ditetradecanoyl, n-C14:0) [periplasm] -> 1,2-Diacyl-sn-glycerol (ditetradecanoyl, n-C14:0) [cytosol] | several | - | - | -
1,2 diacylglycerol transport via flipping (periplasm to cytoplasm, n-C14:1) | 1,2-Diacyl-sn-glycerol (ditetradec-7-enoyl, n-C14:1) [periplasm] -> 1,2-Diacyl-sn-glycerol (ditetradec-7-enoyl, n-C14:1) [cytosol] | several | - | - | -
2-Acyl-sn-glycero-3-phosphoethanolamine (n-C12:0) transporter via facilitated diffusion (periplasm) | 2-Acyl-sn-glycero-3-phosphoethanolamine (n-C12:0) [periplasm] -> 2-Acyl-sn-glycero-3-phosphoethanolamine (n-C12:0) [cytosol] | several | - | - | -
2-Acyl-sn-glycero-3-phosphoethanolamine (n-C14:0) transporter via facilitated diffusion (periplasm) | 2-Acyl-sn-glycero-3-phosphoethanolamine (n-C14:0) [periplasm] -> 2-Acyl-sn-glycero-3-phosphoethanolamine (n-C14:0) [cytosol] | several | - | - | -
2-Acyl-sn-glycero-3-phosphoethanolamine (n-C14:1) transporter via facilitated diffusion (periplasm) | 2-Acyl-sn-glycero-3-phosphoethanolamine (n-C14:1) [periplasm] -> 2-Acyl-sn-glycero-3-phosphoethanolamine (n-C14:1) [cytosol] | several | - | - | -
2-Acyl-sn-glycero-3-phosphoethanolamine (n-C16:0) transporter via facilitated diffusion (periplasm) | 2-Acyl-sn-glycero-3-phosphoethanolamine (n-C16:0) [periplasm] -> 2-Acyl-sn-glycero-3-phosphoethanolamine (n-C16:0) [cytosol] | several | - | - | -
2-Acyl-sn-glycero-3-phosphoethanolamine (n-C16:1) transporter via facilitated diffusion (periplasm) | 2-Acyl-sn-glycero-3-phosphoethanolamine (n-C16:1) [periplasm] -> 2-Acyl-sn-glycero-3-phosphoethanolamine (n-C16:1) [cytosol] | several | - | - | -
2-Acyl-sn-glycero-3-phosphoethanolamine (n-C18:0) transporter via facilitated diffusion (periplasm) | 2-Acyl-sn-glycero-3-phosphoethanolamine (n-C18:0) [periplasm] -> 2-Acyl-sn-glycero-3-phosphoethanolamine (n-C18:0) [cytosol] | several | - | - | -
2-Acyl-sn-glycero-3-phosphoethanolamine (n-C18:1) transporter via facilitated diffusion (periplasm) | 2-Acyl-sn-glycero-3-phosphoethanolamine (n-C18:1) [periplasm] -> 2-Acyl-sn-glycero-3-phosphoethanolamine (n-C18:1) [cytosol] | several | - | - | -
2-Acyl-sn-glycero-3-phosphoglycerol (n-C12:0) transporter via facilitated diffusion (periplasm) | 2-Acyl-sn-glycero-3-phosphoglycerol (n-C12:0) [periplasm] -> 2-Acyl-sn-glycero-3-phosphoglycerol (n-C12:0) [cytosol] | several | - | - | -
2-Acyl-sn-glycero-3-phosphoglycerol (n-C14:0) transporter via facilitated diffusion (periplasm) | 2-Acyl-sn-glycero-3-phosphoglycerol (n-C14:0) [periplasm] -> 2-Acyl-sn-glycero-3-phosphoglycerol (n-C14:0) [cytosol] | several | - | - | -
2-Acyl-sn-glycero-3-phosphoglycerol (n-C14:1) transporter via facilitated diffusion (periplasm) | 2-Acyl-sn-glycero-3-phosphoglycerol (n-C14:1) [periplasm] -> 2-Acyl-sn-glycero-3-phosphoglycerol (n-C14:1) [cytosol] | several | - | - | -
2-Acyl-sn-glycero-3-phosphoglycerol (n-C16:0) transporter via facilitated diffusion (periplasm) | 2-Acyl-sn-glycero-3-phosphoglycerol (n-C16:0) [periplasm] -> 2-Acyl-sn-glycero-3-phosphoglycerol (n-C16:0) [cytosol] | several | - | - | -
2-Acyl-sn-glycero-3-phosphoglycerol (n-C16:1) transporter via facilitated diffusion (periplasm) | 2-Acyl-sn-glycero-3-phosphoglycerol (n-C16:1) [periplasm] -> 2-Acyl-sn-glycero-3-phosphoglycerol (n-C16:1) [cytosol] | several | - | - | -
2-Acyl-sn-glycero-3-phosphoglycerol (n-C18:0) transporter via facilitated diffusion (periplasm) | 2-Acyl-sn-glycero-3-phosphoglycerol (n-C18:0) [periplasm] -> 2-Acyl-sn-glycero-3-phosphoglycerol (n-C18:0) [cytosol] | several | - | - | -
2-Acyl-sn-glycero-3-phosphoglycerol (n-C18:1) transporter via facilitated diffusion (periplasm) | 2-Acyl-sn-glycero-3-phosphoglycerol (n-C18:1) [periplasm] -> 2-Acyl-sn-glycero-3-phosphoglycerol (n-C18:1) [cytosol] | several | - | - | -
3,4DHBZ1t LPAREN pp RPAREN | H+ [periplasm] + 3,4-Dihydroxybenzoate [periplasm] <-> H+ [cytosol] + 3,4-Dihydroxybenzoate [cytosol] | several | - | WP_043099421.1 | -
4-hydroxybenzoaldehyde transport in via proton symport  (periplasm) | H+ [periplasm] + 4-Hydroxybenzaldehyde [periplasm] -> H+ [cytosol] + 4-Hydroxybenzaldehyde [cytosol] | several | - | - | -
4 hydroxyphenylacetate transport in via proton symport periplasm | H+ [periplasm] + 4-Hydroxyphenylacetate [periplasm] -> H+ [cytosol] + 4-Hydroxyphenylacetate [cytosol] | several | - | WP_043101351.1 | -
Adenosine transport in via proton symport (periplasm) | Adenosine [periplasm] + H+ [periplasm] <-> Adenosine [cytosol] + H+ [cytosol] | several | - | WP_081945210.1 | -
Arginine/agmatine antiport (periplasm) | Agmatine [cytosol] + L-Arginine [periplasm] <-> L-Arginine [cytosol] + Agmatine [periplasm] | several | - | - | -
Arsenite transporter via sodium antiport (periplasm) | Arsenite [cytosol] + Sodium [periplasm] -> Sodium [cytosol] + Arsenite [periplasm] | several | - | WP_043102377.1 | -
L-aspartate transport in via proton symport (periplasm) | L-Aspartate [periplasm] + H+ [periplasm] -> L-Aspartate [cytosol] + H+ [cytosol] | several | - | WP_052395086.1 | -
Benzaldehyde transport in via proton symport (periplasm) | H+ [periplasm] + Benzaldehyde [periplasm] -> H+ [cytosol] + Benzaldehyde [cytosol] | several | - | - | -
L-Cysteinylglycine (Cys-Gly) transport via ABC system (periplasm) | ATP [cytosol] + H2O [cytosol] + Cys-Gly [periplasm] -> ADP [cytosol] + Cys-Gly [cytosol] + H+ [cytosol] + Phosphate [cytosol] | several | - | - | -
CO2 transporter via diffusion (periplasm) | CO2 [periplasm] <-> CO2 [cytosol] | several | - | none (spontaneous) | -
L-carnitine transport via ABC system (periplasm) | ATP [cytosol] + H2O [cytosol] + L-Carnitine [periplasm] -> ADP [cytosol] + L-Carnitine [cytosol] + H+ [cytosol] + Phosphate [cytosol] | several | - | - | -
L-carnitine outward transport (H+ antiport) | L-Carnitine [periplasm] + H+ [periplasm] <-> L-Carnitine [cytosol] + H+ [cytosol] | several | - | WP_052394894.1 | -
D-carnitine outward transport (H+ antiport) | D-Carnitine [periplasm] + H+ [periplasm] <-> D-Carnitine [cytosol] + H+ [cytosol] | several | - | WP_052394894.1 | -
Crotonobetaine transport via ABC system (periplasm) | ATP [cytosol] + H2O [cytosol] + Crotonobetaine [periplasm] -> ADP [cytosol] + Crotonobetaine [cytosol] + H+ [cytosol] + Phosphate [cytosol] | several | - | - | -
Cronobetaine outward transport (H+ antiport) | Crotonobetaine [periplasm] + H+ [periplasm] <-> Crotonobetaine [cytosol] + H+ [cytosol] | several | - | WP_052394894.1 | -
Cytidine transport in via proton symport (periplasm) | Cytidine [periplasm] + H+ [periplasm] <-> Cytidine [cytosol] + H+ [cytosol] | several | - | WP_081945210.1 | -
Deoxyadenosine transport in via proton symport (periplasm) | Deoxyadenosine [periplasm] + H+ [periplasm] -> Deoxyadenosine [cytosol] + H+ [cytosol] | several | - | WP_081945210.1 | -
D-alanine transport in via proton symport (periplasm) | D-Alanine [periplasm] + H+ [periplasm] -> D-Alanine [cytosol] + H+ [cytosol] | several | - | - | -
Deoxycytidine transport in via proton symport (periplasm) | Deoxycytidine [periplasm] + H+ [periplasm] -> Deoxycytidine [cytosol] + H+ [cytosol] | several | - | WP_081945210.1 | -
Deoxyguanosine transport in via proton symport (periplasm) | Deoxyguanosine [periplasm] + H+ [periplasm] -> Deoxyguanosine [cytosol] + H+ [cytosol] | several | - | WP_081945210.1 | -
Deoxyinosine transport in via proton symport (periplasm) | Deoxyinosine [periplasm] + H+ [periplasm] -> Deoxyinosine [cytosol] + H+ [cytosol] | several | - | WP_081945210.1 | -
D-lactate transport via proton symport (periplasm) | H+ [periplasm] + D-Lactate [periplasm] <-> H+ [cytosol] + D-Lactate [cytosol] | several | - | WP_081945012.1 | -
Deoxyuridine transport in via proton symport (periplasm) | Deoxyuridine [periplasm] + H+ [periplasm] -> Deoxyuridine [cytosol] + H+ [cytosol] | several | - | WP_081945210.1 | -
Ethanol reversible transport via diffusion (periplasm) | Ethanol [periplasm] <-> Ethanol [cytosol] | several | - | none (spontaneous) | -
Fatty-acid--CoA ligase (isobutanoate transport via vectoral Co-A coupling) | ATP [cytosol] + Coenzyme A [cytosol] + H+ [periplasm] + Isobutyrate [periplasm] -> AMP [cytosol] + H+ [cytosol] + Diphosphate [cytosol] + Isobutyryl-CoA [cytosol] | several | - | - | -
Iron (II) transport via ABC system (GTP) (periplasm) | GTP [cytosol] + H2O [cytosol] + Fe2+ [periplasm] -> Fe2+ [cytosol] + GDP [cytosol] + H+ [cytosol] + Phosphate [cytosol] | several | - | WP_043101856.1 | -
Iron (III) transport via ABC system (GTP) (periplasm) | GTP [cytosol] + H2O [cytosol] + Fe3+ [periplasm] -> Fe3+ [cytosol] + GDP [cytosol] + H+ [cytosol] + Phosphate [cytosol] | several | - | WP_043101856.1 | -
Enterochelin transport (secretion) | Enterochelin [cytosol] + H+ [periplasm] -> H+ [cytosol] + Enterochelin [periplasm] | several | - | WP_043100551.1 or WP_043102660.1 | -
Fructose transport via PEP:Pyr PTS (f6p generating) (periplasm) | Phosphoenolpyruvate [cytosol] + D-Fructose [periplasm] -> D-Fructose 6-phosphate [cytosol] + Pyruvate [cytosol] | several | - | - | -
L-fucose transport via proton symport (periplasm) | L-Fucose [periplasm] + H+ [periplasm] <-> L-Fucose [cytosol] + H+ [cytosol] | several | - | WP_052394921.1 | -
D-galactonate transport via proton symport (periplasm) | D-Galactonate [periplasm] + H+ [periplasm] -> D-Galactonate [cytosol] + H+ [cytosol] | several | - | WP_081945054.1 | -
D-galactose transport in via proton symport (periplasm) | D-Galactose [periplasm] + H+ [periplasm] -> D-Galactose [cytosol] + H+ [cytosol] | several | - | WP_043099225.1 | -
D-gluconate transport via proton symport, reversible (periplasm) | D-Gluconate [periplasm] + H+ [periplasm] <-> D-Gluconate [cytosol] + H+ [cytosol] | several | - | - | -
D-glucose transport in via proton symport (periplasm) | D-Glucose [periplasm] + H+ [periplasm] -> D-Glucose [cytosol] + H+ [cytosol] | several | - | WP_043099225.1 | -
D-glucuronate transport via proton symport, reversible (periplasm) | D-Glucuronate [periplasm] + H+ [periplasm] <-> D-Glucuronate [cytosol] + H+ [cytosol] | several | - | - | -
L-glutamate transport via proton symport, reversible (periplasm) | L-Glutamate [periplasm] + H+ [periplasm] <-> L-Glutamate [cytosol] + H+ [cytosol] | several | - | WP_052395086.1 | -
Sn-Glycerol 3-phosphate transport via ABC system (periplasm) | ATP [cytosol] + H2O [cytosol] + Glycerol 3-phosphate [periplasm] -> ADP [cytosol] + Glycerol 3-phosphate [cytosol] + H+ [cytosol] + Phosphate [cytosol] | several | 3.6.3.20 | - | -
Glycerol-3-phosphate : phosphate antiporter (periplasm) | Phosphate [cytosol] + Glycerol 3-phosphate [periplasm] -> Glycerol 3-phosphate [cytosol] + Phosphate [periplasm] | several | - | - | -
Glycolate transport via proton symport, reversible (periplasm) | Glycolate [periplasm] + H+ [periplasm] <-> Glycolate [cytosol] + H+ [cytosol] | several | - | WP_081945012.1 | -
Glycerol transport via channel (periplasm) | Glycerol [cytosol] <-> Glycerol [periplasm] | several | - | none (spontaneous) | -
Guanosine transport in via proton symport (periplasm) | Guanosine [periplasm] + H+ [periplasm] -> Guanosine [cytosol] + H+ [cytosol] | several | - | WP_081945210.1 | -
Guanine transport via diffusion (periplasm) | Guanine [periplasm] <-> Guanine [cytosol] | several | - | - | -
H2O transport via diffusion (periplasm) | H2O [periplasm] <-> H2O [cytosol] | several | - | none (spontaneous) | -
H2s transport (periplasm) | Hydrogen sulfide [cytosol] -> Hydrogen sulfide [periplasm] | several | - | none (spontaneous) | -
Hydrogen transport diffusion (periplasm) | H2 [periplasm] <-> H2 [cytosol] | several | - | none (spontaneous) | -
Hexanoate transport via proton symport, reversible (periplasm) | H+ [periplasm] + Hexanoate (n-C6:0) [periplasm] <-> H+ [cytosol] + Hexanoate (n-C6:0) [cytosol] | several | - | - | -
Na+/myo-inositol symporter (periplasm) | Myo-Inositol [periplasm] + Sodium [periplasm] -> Myo-Inositol [cytosol] + Sodium [cytosol] | several | - | WP_043102181.1 | -
Inosine transport in via proton symport (periplasm) | H+ [periplasm] + Inosine [periplasm] <-> H+ [cytosol] + Inosine [cytosol] | several | - | WP_081945210.1 | -
KDO(2)-lipid IV A transport via ABC system (periplasm) | ATP [cytosol] + H2O [cytosol] + KDO(2)-lipid IV(A) [cytosol] -> ADP [cytosol] + H+ [cytosol] + Phosphate [cytosol] + KDO(2)-lipid IV(A) [periplasm] | several | - | WP_043101095.1 or WP_081945134.1 | -
Lactose transport via proton aniport (periplasm) | Lactose [cytosol] + H+ [periplasm] -> H+ [cytosol] + Lactose [periplasm] | several | - | WP_052394610.1 | -
Methanol reversible transport via diffusion (periplasm) | Methanol [periplasm] <-> Methanol [cytosol] | several | - | none (spontaneous) | -
Manganese (Mn+2) transport in via proton symport (periplasm) | H+ [periplasm] + Mn2+ [periplasm] -> H+ [cytosol] + Mn2+ [cytosol] | several | - | - | -
Oxalate:Formate antiporter (periplasm) | Formate [cytosol] + Oxalate [periplasm] <-> Oxalate [cytosol] + Formate [periplasm] | several | - | - | -
Phosphatidate transport via ABC system (n-C12:0, periplasm) | ATP [cytosol] + H2O [cytosol] + 1,2-didodecanoyl-sn-glycerol 3-phosphate [cytosol] -> ADP [cytosol] + H+ [cytosol] + Phosphate [cytosol] + 1,2-didodecanoyl-sn-glycerol 3-phosphate [periplasm] | several | - | WP_043101095.1 or WP_081945134.1 | -
Phosphatidate transport via ABC system (n-C14:0, periplasm) | ATP [cytosol] + H2O [cytosol] + 1,2-ditetradecanoyl-sn-glycerol 3-phosphate [cytosol] -> ADP [cytosol] + H+ [cytosol] + Phosphate [cytosol] + 1,2-ditetradecanoyl-sn-glycerol 3-phosphate [periplasm] | several | - | WP_043101095.1 or WP_081945134.1 | -
Phosphatidate transport via ABC system (n-C14:1, periplasm) | ATP [cytosol] + H2O [cytosol] + 1,2-ditetradec-7-enoyl-sn-glycerol 3-phosphate [cytosol] -> ADP [cytosol] + H+ [cytosol] + Phosphate [cytosol] + 1,2-ditetradec-7-enoyl-sn-glycerol 3-phosphate [periplasm] | several | - | WP_043101095.1 or WP_081945134.1 | -
Phosphatidate transport via ABC system (n-C16:0, periplasm) | ATP [cytosol] + H2O [cytosol] + 1,2-dihexadecanoyl-sn-glycerol 3-phosphate [cytosol] -> ADP [cytosol] + H+ [cytosol] + Phosphate [cytosol] + 1,2-dihexadecanoyl-sn-glycerol 3-phosphate [periplasm] | several | - | WP_043101095.1 or WP_081945134.1 | -
Phosphatidate transport via ABC system (n-C16:1, periplasm) | ATP [cytosol] + H2O [cytosol] + 1,2-dihexadec-9-enoyl-sn-glycerol 3-phosphate [cytosol] -> ADP [cytosol] + H+ [cytosol] + Phosphate [cytosol] + 1,2-dihexadec-9-enoyl-sn-glycerol 3-phosphate [periplasm] | several | - | WP_043101095.1 or WP_081945134.1 | -
Phosphatidate transport via ABC system (n-C18:0, periplasm) | ATP [cytosol] + H2O [cytosol] + 1,2-dioctadecanoyl-sn-glycerol 3-phosphate [cytosol] -> ADP [cytosol] + H+ [cytosol] + Phosphate [cytosol] + 1,2-dioctadecanoyl-sn-glycerol 3-phosphate [periplasm] | several | - | WP_043101095.1 or WP_081945134.1 | -
Phosphatidate transport via ABC system (n-C18:1, periplasm) | ATP [cytosol] + H2O [cytosol] + 1,2-dioctadec-11-enoyl-sn-glycerol 3-phosphate [cytosol] -> ADP [cytosol] + H+ [cytosol] + Phosphate [cytosol] + 1,2-dioctadec-11-enoyl-sn-glycerol 3-phosphate [periplasm] | several | - | WP_043101095.1 or WP_081945134.1 | -
Phenylacetic acid transport via sodium symport MSF | Sodium [periplasm] + Phenylacetic acid [periplasm] <-> Sodium [cytosol] + Phenylacetic acid [cytosol] | several | - | - | -
Phosphatidylethanolamine transport via ABC system (n-C12:0, periplasm) | ATP [cytosol] + H2O [cytosol] + Phosphatidylethanolamine (didodecanoyl, n-C12:0) [cytosol] -> ADP [cytosol] + H+ [cytosol] + Phosphate [cytosol] + Phosphatidylethanolamine (didodecanoyl, n-C12:0) [periplasm] | several | - | WP_043101095.1 or WP_081945134.1 | -
Phosphatidylethanolamine transport via ABC system (n-C14:0, periplasm) | ATP [cytosol] + H2O [cytosol] + Phosphatidylethanolamine (ditetradecanoyl, n-C14:0) [cytosol] -> ADP [cytosol] + H+ [cytosol] + Phosphate [cytosol] + Phosphatidylethanolamine (ditetradecanoyl, n-C14:0) [periplasm] | several | - | WP_043101095.1 or WP_081945134.1 | -
Phosphatidylethanolamine transport via ABC system (n-C14:1, periplasm) | ATP [cytosol] + H2O [cytosol] + Phosphatidylethanolamine (ditetradec-7-enoyl, n-C14:1) [cytosol] -> ADP [cytosol] + H+ [cytosol] + Phosphate [cytosol] + Phosphatidylethanolamine (ditetradec-7-enoyl, n-C14:1) [periplasm] | several | - | WP_043101095.1 or WP_081945134.1 | -
Phosphatidylethanolamine transport via ABC system (n-C16:0, periplasm) | ATP [cytosol] + H2O [cytosol] + Phosphatidylethanolamine (dihexadecanoyl, n-C16:0) [cytosol] -> ADP [cytosol] + H+ [cytosol] + Phosphate [cytosol] + Phosphatidylethanolamine (dihexadecanoyl, n-C16:0) [periplasm] | several | - | WP_043101095.1 or WP_081945134.1 | -
Phosphatidylethanolamine transport via ABC system (n-C16:1, periplasm) | ATP [cytosol] + H2O [cytosol] + Phosphatidylethanolamine (dihexadec-9enoyl, n-C16:1) [cytosol] -> ADP [cytosol] + H+ [cytosol] + Phosphate [cytosol] + Phosphatidylethanolamine (dihexadec-9enoyl, n-C16:1) [periplasm] | several | - | WP_043101095.1 or WP_081945134.1 | -
Phosphatidylethanolamine transport via ABC system (n-C18:0, periplasm) | ATP [cytosol] + H2O [cytosol] + Phosphatidylethanolamine (dioctadecanoyl, n-C18:0) [cytosol] -> ADP [cytosol] + H+ [cytosol] + Phosphate [cytosol] + Phosphatidylethanolamine (dioctadecanoyl, n-C18:0) [periplasm] | several | - | WP_043101095.1 or WP_081945134.1 | -
Phosphatidylethanolamine transport via ABC system (n-C18:1, periplasm) | ATP [cytosol] + H2O [cytosol] + Phosphatidylethanolamine (dioctadec-11-enoyl, n-C18:1) [cytosol] -> ADP [cytosol] + H+ [cytosol] + Phosphate [cytosol] + Phosphatidylethanolamine (dioctadec-11-enoyl, n-C18:1) [periplasm] | several | - | WP_043101095.1 or WP_081945134.1 | -
Phosphatidylglycerol transport via ABC system (n-C12:0, periplasm) | ATP [cytosol] + H2O [cytosol] + Phosphatidylglycerol (didodecanoyl, n-C12:0) [cytosol] -> ADP [cytosol] + H+ [cytosol] + Phosphate [cytosol] + Phosphatidylglycerol (didodecanoyl, n-C12:0) [periplasm] | several | - | WP_043101095.1 or WP_081945134.1 | -
Phosphatidylglycerol transport via ABC system (n-C14:0, periplasm) | ATP [cytosol] + H2O [cytosol] + Phosphatidylglycerol (ditetradecanoyl, n-C14:0) [cytosol] -> ADP [cytosol] + H+ [cytosol] + Phosphate [cytosol] + Phosphatidylglycerol (ditetradecanoyl, n-C14:0) [periplasm] | several | - | WP_043101095.1 or WP_081945134.1 | -
Phosphatidylglycerol transport via ABC system (n-C14:1, periplasm) | ATP [cytosol] + H2O [cytosol] + Phosphatidylglycerol (ditetradec-7-enoyl, n-C14:1) [cytosol] -> ADP [cytosol] + H+ [cytosol] + Phosphate [cytosol] + Phosphatidylglycerol (ditetradec-7-enoyl, n-C14:1) [periplasm] | several | - | WP_043101095.1 or WP_081945134.1 | -
Phosphatidylglycerol transport via ABC system (n-C16:0, periplasm) | ATP [cytosol] + H2O [cytosol] + Phosphatidylglycerol (dihexadecanoyl, n-C16:0) [cytosol] -> ADP [cytosol] + H+ [cytosol] + Phosphate [cytosol] + Phosphatidylglycerol (dihexadecanoyl, n-C16:0) [periplasm] | several | - | WP_043101095.1 or WP_081945134.1 | -
Phosphatidylglycerol transport via ABC system (n-C16:1, periplasm) | ATP [cytosol] + H2O [cytosol] + Phosphatidylglycerol (dihexadec-9-enoyl, n-C16:1) [cytosol] -> ADP [cytosol] + H+ [cytosol] + Phosphate [cytosol] + Phosphatidylglycerol (dihexadec-9-enoyl, n-C16:1) [periplasm] | several | - | WP_043101095.1 or WP_081945134.1 | -
Phosphatidylglycerol transport via ABC system (n-C18:0, periplasm) | ATP [cytosol] + H2O [cytosol] + Phosphatidylglycerol (dioctadecanoyl, n-C18:0) [cytosol] -> ADP [cytosol] + H+ [cytosol] + Phosphate [cytosol] + Phosphatidylglycerol (dioctadecanoyl, n-C18:0) [periplasm] | several | - | WP_043101095.1 or WP_081945134.1 | -
Phosphatidylglycerol transport via ABC system (n-C18:1, periplasm) | ATP [cytosol] + H2O [cytosol] + Phosphatidylglycerol (dioctadec-11-enoyl, n-C18:1) [cytosol] -> ADP [cytosol] + H+ [cytosol] + Phosphate [cytosol] + Phosphatidylglycerol (dioctadec-11-enoyl, n-C18:1) [periplasm] | several | - | WP_043101095.1 or WP_081945134.1 | -
Phosphatidylglycerophosphate transport via ABC system (n-C12:0, periplasm) | ATP [cytosol] + H2O [cytosol] + Phosphatidylglycerophosphate (didodecanoyl, n-C12:0) [cytosol] -> ADP [cytosol] + H+ [cytosol] + Phosphate [cytosol] + Phosphatidylglycerophosphate (didodecanoyl, n-C12:0) [periplasm] | several | - | WP_043101095.1 or WP_081945134.1 | -
Phosphatidylglycerophosphate transport via ABC system (n-C14:0, periplasm) | ATP [cytosol] + H2O [cytosol] + Phosphatidylglycerophosphate (ditetradecanoyl, n-C14:0) [cytosol] -> ADP [cytosol] + H+ [cytosol] + Phosphate [cytosol] + Phosphatidylglycerophosphate (ditetradecanoyl, n-C14:0) [periplasm] | several | - | WP_043101095.1 or WP_081945134.1 | -
Phosphatidylglycerophosphate transport via ABC system (n-C14:1, periplasm) | ATP [cytosol] + H2O [cytosol] + Phosphatidylglycerophosphate (ditetradec-7-enoyl, n-C14:1) [cytosol] -> ADP [cytosol] + H+ [cytosol] + Phosphate [cytosol] + Phosphatidylglycerophosphate (ditetradec-7-enoyl, n-C14:1) [periplasm] | several | - | WP_043101095.1 or WP_081945134.1 | -
Phosphatidylglycerophosphate transport via ABC system (n-C16:0, periplasm) | ATP [cytosol] + H2O [cytosol] + Phosphatidylglycerophosphate (dihexadecanoyl, n-C16:0) [cytosol] -> ADP [cytosol] + H+ [cytosol] + Phosphate [cytosol] + Phosphatidylglycerophosphate (dihexadecanoyl, n-C16:0) [periplasm] | several | - | WP_043101095.1 or WP_081945134.1 | -
Phosphatidylglycerophosphate transport via ABC system (n-C16:1, periplasm) | ATP [cytosol] + H2O [cytosol] + Phosphatidylglycerophosphate (dihexadec-9-enoyl, n-C16:1) [cytosol] -> ADP [cytosol] + H+ [cytosol] + Phosphate [cytosol] + Phosphatidylglycerophosphate (dihexadec-9-enoyl, n-C16:1) [periplasm] | several | - | WP_043101095.1 or WP_081945134.1 | -
Phosphatidylglycerophosphate transport via ABC system (n-C18:0, periplasm) | ATP [cytosol] + H2O [cytosol] + Phosphatidylglycerophosphate (dioctadecanoyl, n-C18:0) [cytosol] -> ADP [cytosol] + H+ [cytosol] + Phosphate [cytosol] + Phosphatidylglycerophosphate (dioctadecanoyl, n-C18:0) [periplasm] | several | - | WP_043101095.1 or WP_081945134.1 | -
Phosphatidylglycerophosphate transport via ABC system (n-C18:1, periplasm) | ATP [cytosol] + H2O [cytosol] + Phosphatidylglycerophosphate (dioctadec-11-enoyl, n-C18:1) [cytosol] -> ADP [cytosol] + H+ [cytosol] + Phosphate [cytosol] + Phosphatidylglycerophosphate (dioctadec-11-enoyl, n-C18:1) [periplasm] | several | - | WP_043101095.1 or WP_081945134.1 | -
L-phenylalanine reversible transport via proton symport (periplasm) | H+ [periplasm] + L-Phenylalanine [periplasm] <-> H+ [cytosol] + L-Phenylalanine [cytosol] | several | - | WP_043103460.1 | -
Inorganic diphosphatase (one proton translocation) (periplasm) | H2O [cytosol] + Diphosphate [cytosol] -> 2 Phosphate [cytosol] + H+ [periplasm] | several | 3.6.1.1 | WP_043104093.1 | -
Na+/Propionate symporter (periplasm) | Sodium [periplasm] + Propionate (n-C3:0) [periplasm] -> Sodium [cytosol] + Propionate (n-C3:0) [cytosol] | several | - | - | -
L-Prolinylglycine (Pro-Gly) transport via ABC system (periplasm) | ATP [cytosol] + H2O [cytosol] + L-Prolinylglycine [periplasm] -> ADP [cytosol] + H+ [cytosol] + Phosphate [cytosol] + L-Prolinylglycine [cytosol] | several | - | - | -
L-proline reversible transport via proton symport (periplasm) | H+ [periplasm] + L-Proline [periplasm] <-> H+ [cytosol] + L-Proline [cytosol] | several | - | WP_052394894.1 | -
Salmochelin S4 transport via ABC system periplasm | ATP [cytosol] + H2O [cytosol] + Salmochelin-S4 [cytosol] -> ADP [cytosol] + H+ [cytosol] + Phosphate [cytosol] + Salmochelin-S4 [periplasm] | several | - | - | -
D Tartrate facilitated transport periplasm | D-tartrate [periplasm] <-> D-tartrate [cytosol] | several | - | - | -
Taurine transport via ABC system (periplasm) | ATP [cytosol] + H2O [cytosol] + Taurine [periplasm] -> ADP [cytosol] + H+ [cytosol] + Phosphate [cytosol] + Taurine [cytosol] | several | 3.6.3.36 | - | -
Thymidine transport in via proton symport (periplasm) | H+ [periplasm] + Thymidine [periplasm] <-> H+ [cytosol] + Thymidine [cytosol] | several | - | WP_081945210.1 | -
L-tyrosine reversible transport via proton symport (periplasm) | H+ [periplasm] + L-Tyrosine [periplasm] <-> H+ [cytosol] + L-Tyrosine [cytosol] | several | - | WP_043103460.1 | -
UHBZ1t LPAREN pp RPAREN | H+ [periplasm] + 4-Hydroxybenzoate [periplasm] <-> 4-Hydroxybenzoate [cytosol] + H+ [cytosol] | several | - | WP_043099421.1 | -
Uridine transport in via proton symport (periplasm) | H+ [periplasm] + Uridine [periplasm] <-> H+ [cytosol] + Uridine [cytosol] | several | - | WP_081945210.1 | -
Xanthosine transport via proton symport (periplasm) | H+ [periplasm] + Xanthosine [periplasm] <-> H+ [cytosol] + Xanthosine [cytosol] | several | - | WP_081945210.1 | -
L-arabinose transport via proton symport (periplasm) | L-Arabinose [periplasm] + H+ [periplasm] <-> L-Arabinose [cytosol] + H+ [cytosol] | several | - | WP_043102218.1 | -
L-arabinose transport via proton antiport (periplasm) | L-Arabinose [cytosol] + H+ [periplasm] -> H+ [cytosol] + L-Arabinose [periplasm] | several | - | WP_052394610.1 | -
Arsenate reversible transport via symport (periplasm) | H+ [periplasm] + Arsenate [periplasm] <-> Arsenate [cytosol] + H+ [cytosol] | several | - | WP_043103769.1 | -
Arsenate transporter via sodium antiport (periplasm) | Arsenate [cytosol] + Sodium [periplasm] -> Sodium [cytosol] + Arsenate [periplasm] | several | - | WP_043102377.1 | -
D-arabinose transport via proton symport (periplasm) | H+ [periplasm] + D Arabinose [periplasm] -> H+ [cytosol] + D Arabinose [cytosol] | several | - | WP_043099694.1 or WP_043102218.1 | -
D-arabinose transport via proton antiport (periplasm) | H+ [periplasm] + D Arabinose [cytosol] -> H+ [cytosol] + D Arabinose [periplasm] | several | - | WP_043099036.1 or WP_052394610.1 | -
Melibiose transport in via symport (periplasm) | H+ [periplasm] + Melibiose [periplasm] -> H+ [cytosol] + Melibiose [cytosol] | several | - | - | -
Melibiose transport in via antiport (periplasm) | Melibiose [cytosol] + H+ [periplasm] -> H+ [cytosol] + Melibiose [periplasm] | several | - | WP_052394610.1 | -